# Protein modification > glycosylation > N-linked glycosylation > oligosaccharyl transferase (OST) complex > component OST3/6

Organism: Davidia involucrata
Source: MapMan bin assignment (PLAZA 5.0)

Genes assigned to this bin (2):
- Dinv17826
- Dinv20022

Identifier: 18.1.1.5.3
Parent bin: Protein modification > glycosylation > N-linked glycosylation > oligosaccharyl transferase (OST) complex
